# Protein homeostasis > ubiquitin-proteasome system > ubiquitin-fold protein deconjugation > RUB deconjugation > COP9 signalosome complex > component CSN3

Organism: Physcomitrium patens
Source: MapMan bin assignment (PLAZA 5.0)

Genes assigned to this bin (1):
- LOC112289030 (COP9 signalosome complex subunit 3)

Identifier: 19.2.3.3.1.3
Parent bin: Protein homeostasis > ubiquitin-proteasome system > ubiquitin-fold protein deconjugation > RUB deconjugation > COP9 signalosome complex
